MapMan bin: Protein biosynthesis > ribosome biogenesis > large ribosomal subunit (LSU) > LSU processome > pre-60S ribosomal subunit nuclear assembly > ARPF2-ARRS1 assembly complex
Species: Pisum sativum
Database: MapMan bin assignment (PLAZA 5.0)
Identifier: 17.1.2.2.1.11
Parent bin: Protein biosynthesis > ribosome biogenesis > large ribosomal subunit (LSU) > LSU processome > pre-60S ribosomal subunit nuclear assembly
Child terms with annotated genes: Protein biosynthesis > ribosome biogenesis > large ribosomal subunit (LSU) > LSU processome > pre-60S ribosomal subunit nuclear assembly > ARPF2-ARRS1 assembly complex > component ARPF2 (1); Protein biosynthesis > ribosome biogenesis > large ribosomal subunit (LSU) > LSU processome > pre-60S ribosomal subunit nuclear assembly > ARPF2-ARRS1 assembly complex > component ARRS1 (1)

Protein biosynthesis > ribosome biogenesis > large ribosomal subunit (LSU) > LSU processome > pre-60S ribosomal subunit nuclear assembly > ARPF2-ARRS1 assembly complex > component ARPF2 (1):
- Psat6g078200

Protein biosynthesis > ribosome biogenesis > large ribosomal subunit (LSU) > LSU processome > pre-60S ribosomal subunit nuclear assembly > ARPF2-ARRS1 assembly complex > component ARRS1 (1):
- Psat2g006920
